Galactose metabolism in Catellatospora methionotrophica

Class: Carbohydrate metabolism. Proteins placed by automatic annotation (unreviewed entries).

Member: galactokinase (EC 2.7.1.6). Genes: galK (Cme02nite_44130, A0A8J3PFU8)
  alpha-D-galactose + ATP = alpha-D-galactose 1-phosphate + ADP + H(+) [RHEA:13553]
Member: UDP-glucose--hexose-1-phosphate uridylyltransferase (EC 2.7.7.12). Genes: galT (Cme02nite_17000, A0A8J3PEI3)
  alpha-D-galactose 1-phosphate + UDP-alpha-D-glucose = alpha-D-glucose 1-phosphate + UDP-alpha-D-galactose [RHEA:13989]
Member: UDP-glucose 4-epimerase (EC 5.1.3.2). Genes: Cme02nite_44120 (A0A8J3LNP9), galE (Cme02nite_69020, A0A8J3LTK9)
  UDP-alpha-D-glucose = UDP-alpha-D-galactose [RHEA:22168]
